Phospholipid metabolism in Propionicimonas paludicola

Class: Lipid metabolism. Proteins placed by automatic annotation (unreviewed entries).

Other members. Genes: ATK74_1176 (A0A2A9CRB3), ATK74_1107 (A0A2A9CSF3)
